Protein biosynthesis > translation initiation > mRNA loading > eIF4F mRNA unwinding complex > eIF4G component
Ostreococcus lucimarinus, MapMan bin assignment (Mercator4 X4, Ensembl Plants 39)

Identifier: 17.3.2.3.2
Parent bin: Protein biosynthesis > translation initiation > mRNA loading > eIF4F mRNA unwinding complex

Genes assigned to this bin (1):
- OSTLU_7162 (predicted protein)
